superpathway of sucrose and starch metabolism I (non-photosynthetic tissue)

Organism: Sphagnum fallax
Source: SfallaxCyc enzyme list, placed on PMN pathways by enzyme name (computationally predicted pathway/genome database)

Reaction steps:
1. α-D-glucose 6-phosphate <=> β-D-glucose 6-phosphate (EC 5.1.3.15; GLUCOSE-6-PHOSPHATE-1-EPIMERASE-RXN; spontaneous)
   enzyme: D-glucose 6-phosphate 1-epimerase, encoded by Sphfalx07G088900, Sphfalx02G137200
2. UDP-α-D-glucose + diphosphate <=> α-D-glucopyranose 1-phosphate + UTP + H+ (EC 2.7.7.64, 2.7.7.9; GLUC1PURIDYLTRANS-RXN)
   no enzyme is linked to this step in the database
[starch biosynthesis]
3. β-D-fructofuranose 6-phosphate <=> α-D-glucose 6-phosphate (EC 5.3.1.9; PGLUCISOM-RXN)
   enzyme: glucose-6-phosphate isomerase, encoded by Sphfalx12G044400, Sphfalx06G020500
4. D-glucopyranose 6-phosphate <=> α-D-glucopyranose 1-phosphate (EC 5.4.2.2; PHOSPHOGLUCMUT-RXN)
   enzyme: phosphoglucomutase, encoded by Sphfalx13G049700, Sphfalx13G066500, Sphfalx16G025400
5. H+ + α-D-glucopyranose 1-phosphate + ATP => ADP-α-D-glucose + diphosphate (EC 2.7.7.27; GLUC1PADENYLTRANS-RXN)
   enzyme: glucose-1-phosphate adenylyltransferase, encoded by Sphfalx01G104300, Sphfalx01G132400, Sphfalx01G161800, Sphfalx01G162000, Sphfalx02G054100, Sphfalx02G176200, Sphfalx10G109200, Sphfalx04G123700
6. ADP-α-D-glucose + a (1→4)-α-D-glucan => ADP + a (1→4)-α-D-glucan (EC 2.4.1.21; GLYCOGENSYN-RXN)
   enzyme: glycogen synthase, encoded by Sphfalx14G021000, Sphfalx14G099000, Sphfalx15G080000, Sphfalx08G130000, Sphfalx02G169900, Sphfalx03G116000, Sphfalx11G081900
7. a (1→4)-α-D-glucan => a (1,6)-α-D-glucosyl-(1,4)-α-glucan (EC 2.4.1.18; RXN-14371)
   enzyme: 1,4-alpha-glucan branching enzyme, encoded by Sphfalx13G062600, Sphfalx01G116700, Sphfalx11G003900
8. n (1,6)-α-D-glucosyl-(1,4)-α-glucan + n H2O => n maltooligosaccharide + n (1,6)-α-D-glucosyl-(1,4)-α-glucan (EC 3.2.1.68; RXN-14380)
   enzyme: Isoamylase, encoded by Sphfalx02G133300, Sphfalx11G098600, Sphfalx11G111700
9. n (1,6)-α-D-glucosyl-(1,4)-α-glucan => n amylopectin (RXN-14374; location: chloroplast stroma)
   no enzyme is linked to this step in the database
10. ADP-α-D-glucose + n (1→4)-α-D-glucan => ADP + n α-amylose (EC 2.4.1.242; RXN-14378)
   no enzyme is linked to this step in the database
   follows step 6
11. n α-amylose => n amylopectin (EC 2.4.1.18; RXN-14372)
   no enzyme is linked to this step in the database
12. n amylopectin + α-amylose => n starch (RXN-14373)
   no enzyme is linked to this step in the database
   follows step 10, 9
[sucrose degradation III (sucrose invertase)]
13. sucrose + H2O => β-D-fructofuranose + D-glucopyranose (EC 3.2.1.26, 3.2.1.48; 3.2.1.48-RXN)
   no enzyme is linked to this step in the database
14. D-glucopyranose + ATP => D-glucopyranose 6-phosphate + ADP + H+ (EC 2.7.1.1, 2.7.1.2; GLUCOKIN-RXN)
   enzyme: hexokinase, encoded by Sphfalx01G035900, Sphfalx07G070100, Sphfalx02G072400, Sphfalx17G024700, Sphfalx04G031600, Sphfalx04G040100, Sphfalx11G018400, Sphfalx19G027000
15. β-D-fructofuranose + ATP => H+ + β-D-fructofuranose 6-phosphate + ADP (EC 2.7.1.4; FRUCTOKINASE-RXN)
   enzyme: fructokinase, encoded by Sphfalx01G024800, Sphfalx07G033100, Sphfalx07G037300, Sphfalx07G055700, Sphfalx07G079700, Sphfalx01G173900, Sphfalx08G081600, Sphfalx08G104800, Sphfalx02G164600, Sphfalx09G055400, Sphfalx11G022100, Sphfalx19G078200
   follows step 13

Genes (48): Sphfalx07G088900, Sphfalx02G137200, Sphfalx12G044400, Sphfalx06G020500, Sphfalx13G049700, Sphfalx13G066500, Sphfalx16G025400, Sphfalx01G104300, Sphfalx01G132400, Sphfalx01G161800, Sphfalx01G162000, Sphfalx02G054100, Sphfalx02G176200, Sphfalx10G109200, Sphfalx04G123700, Sphfalx14G021000, Sphfalx14G099000, Sphfalx15G080000, Sphfalx08G130000, Sphfalx02G169900, Sphfalx03G116000, Sphfalx11G081900, Sphfalx13G062600, Sphfalx01G116700, Sphfalx11G003900, Sphfalx02G133300, Sphfalx11G098600, Sphfalx11G111700, Sphfalx01G035900, Sphfalx07G070100, Sphfalx02G072400, Sphfalx17G024700, Sphfalx04G031600, Sphfalx04G040100, Sphfalx11G018400, Sphfalx19G027000, Sphfalx01G024800, Sphfalx07G033100, Sphfalx07G037300, Sphfalx07G055700, Sphfalx07G079700, Sphfalx01G173900, Sphfalx08G081600, Sphfalx08G104800, Sphfalx02G164600, Sphfalx09G055400, Sphfalx11G022100, Sphfalx19G078200

Identifier: PWYQT-4466
Sub-pathways: starch biosynthesis; sucrose degradation III (sucrose invertase)
Evidence in the reference record: computational
